A KEGG organism pathway
Organism: Tateyamaria omphalii (Prokaryotes > Bacteria > Alphaproteobacteria > Tateyamaria)
The steps and any description are KEGG's general ones. This genome's genes are matched to them by orthology.

## Reactions
  Maleic acid <=> Fumarate (R01087, EC 5.2.1.1). Catalysed by maleate isomerase: BWR18_00750.
  Nicotinate D-ribonucleotide <=> Deamino-NAD+. ATP + Nicotinate D-ribonucleotide <=> Diphosphate + Deamino-NAD+ (R03005, EC 2.7.7.18). Catalysed by nicotinate-nucleotide adenylyltransferase: BWR18_19160.
  Deamino-NAD+ => NAD+. ATP + Deamino-NAD+ + Ammonia <=> AMP + Diphosphate + NAD+ (R00189, EC 6.3.1.5). Catalysed by NAD+ synthase: BWR18_19015.
  Succinate semialdehyde => Succinate. Succinate semialdehyde + NAD+ + H2O <=> Succinate + NADH + H+ (R00713, EC 1.2.1.16). Catalysed by succinate-semialdehyde dehydrogenase / glutarate-semialdehyde dehydrogenase: BWR18_01765, gabD (BWR18_15050).
  Succinate semialdehyde => Succinate. Succinate semialdehyde + NADP+ + H2O <=> Succinate + NADPH + H+ (R00714, EC 1.2.1.16, 1.2.1.79). Catalysed by succinate-semialdehyde dehydrogenase / glutarate-semialdehyde dehydrogenase: BWR18_01765, gabD.
  Nicotinate D-ribonucleotide <=> Nicotinate. Nicotinate D-ribonucleotide + Diphosphate + ADP + Orthophosphate <=> Nicotinate + 5-Phospho-alpha-D-ribose 1-diphosphate + ATP + H2O + H+ (R01724, EC 6.3.4.21). Catalysed by nicotinate phosphoribosyltransferase: BWR18_17680.
  Nicotinate D-ribonucleotide => Nicotinate D-ribonucleoside. Nicotinate D-ribonucleotide + H2O <=> Nicotinate D-ribonucleoside + Orthophosphate (R03346, EC 3.1.3.5). Catalysed by 5'/3'-nucleotidase: BWR18_08555; 5'-nucleotidase / UDP-sugar diphosphatase: BWR18_03225.
  Nicotinate D-ribonucleoside <=> Nicotinate. Nicotinate D-ribonucleoside + Orthophosphate <=> Nicotinate + alpha-D-Ribose 1-phosphate + H+ (R02295, EC 2.4.2.1). Catalysed by purine-nucleoside phosphorylase: BWR18_01100.
  Deamino-NAD+ => Nicotinate D-ribonucleotide. Deamino-NAD+ + H2O <=> AMP + Nicotinate D-ribonucleotide (R03004, EC 3.6.1.22, 3.6.1.9). Catalysed by NAD+ diphosphatase: BWR18_14260; nucleoside triphosphate diphosphatase: BWR18_06280.
  Nicotinamide => Nicotinate. Nicotinamide + H2O <=> Nicotinate + Ammonia (R01268, EC 3.5.1.19). Catalysed by nicotinamidase/pyrazinamidase: BWR18_17675.
  NAD+ => Nicotinamide D-ribonucleotide. NAD+ + H2O <=> AMP + Nicotinamide D-ribonucleotide (R00103, EC 3.6.1.22, 3.6.1.9). Catalysed by NAD+ diphosphatase: BWR18_14260; nucleoside triphosphate diphosphatase: BWR18_06280.
  Nicotinamide D-ribonucleotide <=> NAD+. ATP + Nicotinamide D-ribonucleotide <=> Diphosphate + NAD+ (R00137, EC 2.7.7.18). Catalysed by nicotinate-nucleotide adenylyltransferase: BWR18_19160.
  NAD+ => NADP+. ATP + NAD+ <=> ADP + NADP+ (R00104, EC 2.7.1.23). Catalysed by NAD+ kinase: BWR18_03020.
  NAD+ => Nicotinamide. NAD+ + Histone N6-acetyl-L-lysine + H2O <=> Nicotinamide + Histone-L-lysine + O-Acetyl-ADP-ribose + H+ (R10633, EC 2.3.1.286). Catalysed by NAD-dependent protein deacetylase/lipoamidase: BWR18_01420.
  NAD+ => Nicotinamide. NAD+ + Protein N6-acetyl-L-lysine + H2O <=> Nicotinamide + Protein lysine + O-Acetyl-ADP-ribose + H+ (R10634, EC 2.3.1.286). Catalysed by NAD-dependent protein deacetylase/lipoamidase: BWR18_01420.
  NAD+ <=> NADP+. NADPH + NAD+ + H+ <=> NADP+ + NADH + H+ (R13176, EC 7.1.1.1). Catalysed by proton-translocating NAD(P)+ transhydrogenase subunit alpha: BWR18_08970; proton-translocating NAD(P)+ transhydrogenase subunit beta: pntB (BWR18_08965).
  Nicotinamide D-ribonucleotide => Nicotinate D-ribonucleotide. Nicotinamide D-ribonucleotide + H2O <=> Nicotinate D-ribonucleotide + Ammonia (R02322, EC 3.5.1.42). Catalysed by nicotinamide-nucleotide amidase: BWR18_07815.
  Nicotinamide D-ribonucleotide => Nicotinamide-beta-riboside. Nicotinamide D-ribonucleotide + H2O <=> Nicotinamide-beta-riboside + Orthophosphate (R02323, EC 3.1.3.5). Catalysed by 5'/3'-nucleotidase: BWR18_08555; 5'-nucleotidase / UDP-sugar diphosphatase: BWR18_03225.
  Nicotinamide-beta-riboside <=> Nicotinamide. Nicotinamide-beta-riboside + Orthophosphate <=> Nicotinamide + alpha-D-Ribose 1-phosphate (R02294, EC 2.4.2.1). Catalysed by purine-nucleoside phosphorylase: BWR18_01100.

The pathway described above: Nicotinate and nicotinamide metabolism - Tateyamaria omphalii
KEGG pathway tom00760
Class: Metabolism > Metabolism of cofactors and vitamins
